L-arginine biosynthesis in Nostoc minutum NIES-26

Class: Amino-acid biosynthesis. Proteins placed by automatic annotation (unreviewed entries).

Sub-pathway: N(2)-acetyl-L-ornithine from L-glutamate
Step 1 of 4: amino-acid N-acetyltransferase (EC 2.3.1.1); glutamate N-acetyltransferase (EC 2.3.1.35). Genes: argJ (A6770_24575, A0A367QXJ8)
  L-glutamate + acetyl-CoA = N-acetyl-L-glutamate + CoA + H(+) [RHEA:24292]
  N(2)-acetyl-L-ornithine + L-glutamate = N-acetyl-L-glutamate + L-ornithine [RHEA:15349]
Step 2 of 4: acetylglutamate kinase (EC 2.7.2.8). Genes: argB (A6770_08895, A0A367RZC4)
  N-acetyl-L-glutamate + ATP = N-acetyl-L-glutamyl 5-phosphate + ADP [RHEA:14629]
Step 3 of 4: N-acetyl-gamma-glutamyl-phosphate reductase (EC 1.2.1.38). Genes: argC (A6770_21490, A0A367R0U8)
  N-acetyl-L-glutamate 5-semialdehyde + phosphate + NADP(+) = N-acetyl-L-glutamyl 5-phosphate + NADPH + H(+) [RHEA:21588]
Step 4 of 4: acetylornithine transaminase (EC 2.6.1.11). Genes: argD (A6770_33665, A0A367Q0Q7)
  N(2)-acetyl-L-ornithine + 2-oxoglutarate = N-acetyl-L-glutamate 5-semialdehyde + L-glutamate [RHEA:18049]

Sub-pathway: carbamoyl phosphate from bicarbonate
Step 1 of 1: carbamoyl-phosphate synthase (glutamine-hydrolyzing) (EC 6.3.5.5). Genes: carA (A6770_03170, A0A367QKF1)
  hydrogencarbonate + L-glutamine + 2 ATP + H2O = carbamoyl phosphate + L-glutamate + 2 ADP + phosphate + 2 H(+) [RHEA:18633]
  L-glutamine + H2O = L-glutamate + NH4(+) [RHEA:15889]
Step 1 of 1: carbamoyl-phosphate synthase (glutamine-hydrolyzing) (EC 6.3.5.5); carbamoyl-phosphate synthase (ammonia) (EC 6.3.4.16). Genes: carB (A6770_08555, A0A367S1Y5)
  hydrogencarbonate + L-glutamine + 2 ATP + H2O = carbamoyl phosphate + L-glutamate + 2 ADP + phosphate + 2 H(+) [RHEA:18633]
  hydrogencarbonate + NH4(+) + 2 ATP = carbamoyl phosphate + 2 ADP + phosphate + 2 H(+) [RHEA:18029]

Sub-pathway: L-arginine from L-ornithine and carbamoyl phosphate
Step 2 of 3: argininosuccinate synthase (EC 6.3.4.5). Genes: argG (A6770_01785, A0A367QSK4)
  L-citrulline + L-aspartate + ATP = 2-(N(omega)-L-arginino)succinate + AMP + diphosphate + H(+) [RHEA:10932]
Step 3 of 3: argininosuccinate lyase (EC 4.3.2.1). Genes: argH (A6770_23255, A0A367QWD7)
  2-(N(omega)-L-arginino)succinate = fumarate + L-arginine [RHEA:24020]
